Organism: Pteropus vampyrus. Proteins placed by automatic annotation (unreviewed entries).

Sub-pathway: 5-aminolevulinate from glycine
Step 1 of 1: 5-aminolevulinate synthase (EC 2.3.1.37). Genes: ALAS2 (A0A6P3RHS0), ALAS1 (A0A6P6CP03)
  succinyl-CoA + glycine + H(+) = 5-aminolevulinate + CO2 + CoA [RHEA:12921]

Sub-pathway: coproporphyrinogen-III from 5-aminolevulinate
Step 1 of 4: porphobilinogen synthase (EC 4.2.1.24). Genes: ALAD (A0A6P3Q9H5)
  2 5-aminolevulinate = porphobilinogen + 2 H2O + H(+) [RHEA:24064]
Step 2 of 4: hydroxymethylbilane synthase (EC 2.5.1.61). Genes: HMBS (A0A6P3RND1)
  4 porphobilinogen + H2O = hydroxymethylbilane + 4 NH4(+) [RHEA:13185]
Step 4 of 4: uroporphyrinogen decarboxylase (EC 4.1.1.37). Genes: UROD (A0A6P3QMU5)
  uroporphyrinogen III + 4 H(+) = coproporphyrinogen III + 4 CO2 [RHEA:19865]
  uroporphyrinogen I + 4 H(+) = coproporphyrinogen I + 4 CO2 [RHEA:31239]

Sub-pathway: protoporphyrinogen-IX from coproporphyrinogen-III (O2 route)
Step 1 of 1: coproporphyrinogen oxidase (EC 1.3.3.3). Genes: CPOX (A0A6P3RV08)
  coproporphyrinogen III + O2 + 2 H(+) = protoporphyrinogen IX + 2 CO2 + 2 H2O [RHEA:18257]

Sub-pathway: protoporphyrin-IX from protoporphyrinogen-IX
Step 1 of 1: protoporphyrinogen oxidase (EC 1.3.3.4). Genes: PPOX (A0A6P3R517)
  protoporphyrinogen IX + 3 O2 = protoporphyrin IX + 3 H2O2 [RHEA:25576]

Not placed at a step:
Other members. Genes: UROS (A0A6P6CQ22)

Pathway: protoporphyrin-IX biosynthesis (porphyrin-containing compound metabolism) in Pteropus vampyrus.
